# Chromatin organisation > post-translational histone modification > PRC1 bifunctional histone ubiquitination and methylation reader complex > core components > modification writer component RING1

Organism: Brachypodium distachyon
Source: MapMan bin assignment (PLAZA 5.0)

Genes assigned to this bin (2):
- LOC100833980 (putative E3 ubiquitin-protein ligase RING1a)
- LOC100846593 (putative E3 ubiquitin-protein ligase RING1a)

Identifier: 12.3.6.1.2
Parent bin: Chromatin organisation > post-translational histone modification > PRC1 bifunctional histone ubiquitination and methylation reader complex > core components
